Organism: candidate division MSBL1 archaeon SCGC-AAA385D11. Proteins placed by automatic annotation (unreviewed entries).

Sub-pathway: L-homoserine from L-aspartate
Step 2 of 3: aspartate-semialdehyde dehydrogenase (EC 1.2.1.11). Genes: asd (AKJ58_00780, A0A133VP26)
  L-aspartate 4-semialdehyde + phosphate + NADP(+) = 4-phospho-L-aspartate + NADPH + H(+) [RHEA:24284]

Pathway: L-methionine biosynthesis via de novo pathway (amino-acid biosynthesis) in candidate division MSBL1 archaeon SCGC-AAA385D11.
